Organism: Veronia pacifica. Proteins placed by automatic annotation (unreviewed entries).

Sub-pathway: D-glyceraldehyde 3-phosphate and acetaldehyde from 2-deoxy-alpha-D-ribose 1-phosphate
Step 2 of 2: deoxyribose-phosphate aldolase (EC 4.1.2.4). Genes: deoC (A8L45_09530, A0A1C3EK62)
  2-deoxy-D-ribose 5-phosphate = D-glyceraldehyde 3-phosphate + acetaldehyde [RHEA:12821]

Pathway: 2-deoxy-D-ribose 1-phosphate degradation (carbohydrate degradation) in Veronia pacifica.
